Organism: Solanum lycopersicum
Source: MapMan bin assignment (MapMan store resource 539)

Genes assigned to this bin (1):
- LOC101261110 (DNA excision repair protein ERCC-1)

MapMan bin: DNA damage response > nucleotide excision repair (NER) > XPF-ERCC1 DNA repair endonuclease complex > scaffolding component ERCC1
Identifier: 14.6.4.2
Parent bin: DNA damage response > nucleotide excision repair (NER) > XPF-ERCC1 DNA repair endonuclease complex
